Glycine biosynthesis in Saccharothrix violaceirubra

Class: Amino-acid biosynthesis. Proteins placed by automatic annotation (unreviewed entries).

Sub-pathway: glycine from L-serine
Step 1 of 1: glycine hydroxymethyltransferase (EC 2.1.2.1). Genes: glyA (F4559_001573, A0A7W7T0A9)
  (6R)-5,10-methylene-5,6,7,8-tetrahydrofolate + glycine + H2O = (6S)-5,6,7,8-tetrahydrofolate + L-serine [RHEA:15481]
